Organism: Zoogloea dura. Proteins placed by automatic annotation (unreviewed entries).

Sub-pathway: (S)-allantoin from urate
Step 3 of 3: 2-oxo-4-hydroxy-4-carboxy-5-ureidoimidazoline decarboxylase (EC 4.1.1.97). Genes: uraD (HHL15_12040, A0A848G2Q1), uraD (HHL15_10815, A0A848G4W5)
  5-hydroxy-2-oxo-4-ureido-2,5-dihydro-1H-imidazole-5-carboxylate + H(+) = (S)-allantoin + CO2 [RHEA:26301]

Pathway: urate degradation (purine metabolism) in Zoogloea dura.
